Organism: Magnolia biondii
Source: MapMan bin assignment (PLAZA 5.0)

Genes assigned to this bin (1):
- MBI19_g09305_MAGBIO

MapMan bin: External stimuli response > pathogen > effector-triggered immunity (ETI) network > RIN4-RPM1 immune signalling > RIN4-regulatory factor (GCN4)
Identifier: 26.9.2.2.4
Parent bin: External stimuli response > pathogen > effector-triggered immunity (ETI) network > RIN4-RPM1 immune signalling
